Glyoxylate and dicarboxylate metabolism in Algicola sagamiensis DSM 14643
Subsystem of EMBL GEMs Algicola sagamiensis DSM 14643, a genome-scale metabolic model of Algicola sagamiensis DSM 14643. It holds 3 reactions and 2 genes.
The model file names no subsystems; reactions are grouped by the subsystem or pathway that their identifiers have in BiGG, VMH, KEGG or MetaCyc, so a group may be only a fragment of its pathway.

- Glycolate + O2 → Glyoxylate + Hydrogen peroxide in the cytosol. Glycolate oxidase (EC 1.1.3.15), encoded by WP_083938209.1.
- Glyoxylate + H2O + NAD+ → 2 H+ + NADH + Oxalate in the cytosol. Glyoxylate oxidase, encoded by WP_018692421.1.
- Glyoxylate + L-Serine ⇌ Glycine + Hydroxypyruvate in the cytosol. Serine-glyoxilate aminotransferase (EC 2.6.1.45), no gene assigned.